L-lysine degradation via saccharopine pathway in Chlamydomonas reinhardtii

Class: Amino-acid degradation. Proteins placed by automatic annotation (unreviewed entries).

Sub-pathway: glutaryl-CoA from L-lysine
Step 6 of 6: dihydrolipoyllysine-residue succinyltransferase (EC 2.3.1.61). Genes: CHLRE_07g343700v5 (A8ITS8)
  N(6)-[(R)-dihydrolipoyl]-L-lysyl-[protein] + succinyl-CoA = N(6)-[(R)-S(8)-succinyldihydrolipoyl]-L-lysyl-[protein] + CoA [RHEA:15213]
